A KEGG organism pathway
Organism: Tumebacillus avium (Prokaryotes > Bacteria > Bacilli > Tumebacillus)
Projected from a reference pathway through KEGG orthologs, so not all of it need apply to this organism.

Reaction sequence 1:
Step 1: Phosphoenolpyruvate + D-Erythrose 4-phosphate => 2-Dehydro-3-deoxy-D-arabino-heptonate 7-phosphate. Phosphoenolpyruvate + D-Erythrose 4-phosphate + H2O <=> 2-Dehydro-3-deoxy-D-arabino-heptonate 7-phosphate + Orthophosphate (R01826, EC 2.5.1.54). Catalysed by 3-deoxy-7-phosphoheptulonate synthase / chorismate mutase: CBW65_22120.
Step 2: 2-Dehydro-3-deoxy-D-arabino-heptonate 7-phosphate => 3-Dehydroquinate. 2-Dehydro-3-deoxy-D-arabino-heptonate 7-phosphate <=> 3-Dehydroquinate + Orthophosphate (R03083, EC 4.2.3.4). Catalysed by 3-dehydroquinate synthase: CBW65_18275, CBW65_04420.
Step 3: 3-Dehydroquinate <=> 3-Dehydroshikimate. 3-Dehydroquinate <=> 3-Dehydroshikimate + H2O (R03084, EC 4.2.1.10). Catalysed by 3-dehydroquinate dehydratase II: CBW65_21360.
Step 4: 3-Dehydroshikimate <=> Shikimate. Shikimate + NADP+ <=> 3-Dehydroshikimate + NADPH + H+ (R02413, EC 1.1.1.25). Catalysed by shikimate dehydrogenase: CBW65_22860.
Step 5: Shikimate => Shikimate 3-phosphate. ATP + Shikimate <=> ADP + Shikimate 3-phosphate (R02412, EC 2.7.1.71). Catalysed by shikimate kinase: CBW65_21425.
Step 6: Shikimate 3-phosphate <=> 5-O-(1-Carboxyvinyl)-3-phosphoshikimate. Phosphoenolpyruvate + Shikimate 3-phosphate <=> Orthophosphate + 5-O-(1-Carboxyvinyl)-3-phosphoshikimate (R03460, EC 2.5.1.19). Catalysed by 3-phosphoshikimate 1-carboxyvinyltransferase: CBW65_18310.
Step 7: 5-O-(1-Carboxyvinyl)-3-phosphoshikimate => Chorismate. 5-O-(1-Carboxyvinyl)-3-phosphoshikimate <=> Chorismate + Orthophosphate (R01714, EC 4.2.3.5). Catalysed by chorismate synthase: CBW65_18270.

Reaction sequence 2:
Step 1: Chorismate => Anthranilate. Chorismate + Ammonia <=> Anthranilate + Pyruvate + H2O (R00985, EC 4.1.3.27). Catalysed by anthranilate synthase component I: CBW65_15015; anthranilate synthase component II: CBW65_15010. Alternatively: Chorismate + L-Glutamine <=> Anthranilate + Pyruvate + L-Glutamate (R00986, EC 4.1.3.27). Catalysed by anthranilate synthase component I: CBW65_15015; anthranilate synthase component II: CBW65_15010.
Step 2: Anthranilate <=> N-(5-Phospho-D-ribosyl)anthranilate. N-(5-Phospho-D-ribosyl)anthranilate + Diphosphate <=> Anthranilate + 5-Phospho-alpha-D-ribose 1-diphosphate (R01073, EC 2.4.2.18). Catalysed by anthranilate phosphoribosyltransferase: CBW65_18285.
Step 3: N-(5-Phospho-D-ribosyl)anthranilate <=> 1-(2-Carboxyphenylamino)-1-deoxy-D-ribulose 5-phosphate (R03509, EC 5.3.1.24). Catalysed by phosphoribosylanthranilate isomerase: CBW65_18295.
Step 4: 1-(2-Carboxyphenylamino)-1-deoxy-D-ribulose 5-phosphate <=> Indoleglycerol phosphate. 1-(2-Carboxyphenylamino)-1-deoxy-D-ribulose 5-phosphate <=> Indoleglycerol phosphate + CO2 + H2O (R03508, EC 4.1.1.48). Catalysed by indole-3-glycerol phosphate synthase: CBW65_18290.
Step 5: Indoleglycerol phosphate <=> L-Tryptophan. L-Serine + Indoleglycerol phosphate <=> L-Tryptophan + D-Glyceraldehyde 3-phosphate + H2O (R02722, EC 4.2.1.20). Catalysed by tryptophan synthase alpha chain: CBW65_18305; tryptophan synthase beta chain: CBW65_18300, CBW65_00340.

Reaction sequence 3:
Step 1: Chorismate <=> Prephenate (R01715, EC 5.4.99.5). Catalysed by chorismate mutase: CBW65_18280; chorismate mutase: CBW65_21415; 3-deoxy-7-phosphoheptulonate synthase / chorismate mutase: CBW65_22120.
Step 2: Prephenate => Phenylpyruvate. Prephenate <=> Phenylpyruvate + H2O + CO2 (R01373, EC 4.2.1.51). Catalysed by prephenate dehydratase: CBW65_22685.
Step 3: Phenylpyruvate <=> L-Phenylalanine. L-Phenylalanine + 2-Oxoglutarate <=> Phenylpyruvate + L-Glutamate (R00694, EC 2.6.1.1, 2.6.1.9). Catalysed by aspartate aminotransferase: CBW65_05760; histidinol-phosphate aminotransferase: CBW65_22125.

Further reactions:
  3-(4-Hydroxyphenyl)pyruvate <=> L-Tyrosine. L-Tyrosine + 2-Oxoglutarate <=> 3-(4-Hydroxyphenyl)pyruvate + L-Glutamate (R00734, EC 2.6.1.1, 2.6.1.9). Catalysed by aspartate aminotransferase: CBW65_05760; histidinol-phosphate aminotransferase: CBW65_22125.
  L-Arogenate => L-Phenylalanine. L-Arogenate <=> L-Phenylalanine + H2O + CO2 (R00691, EC 4.2.1.51). Catalysed by prephenate dehydratase: CBW65_22685.
  Indoleglycerol phosphate <=> Indole. Indoleglycerol phosphate <=> Indole + D-Glyceraldehyde 3-phosphate (R02340, EC 4.2.1.20). Catalysed by tryptophan synthase alpha chain: CBW65_18305; tryptophan synthase beta chain: CBW65_18300, CBW65_00340.
  Indole => L-Tryptophan. L-Serine + Indole <=> L-Tryptophan + H2O (R00674, EC 4.2.1.20). Catalysed by tryptophan synthase alpha chain: CBW65_18305; tryptophan synthase beta chain: CBW65_18300, CBW65_00340.
  L-Phenylalanine <=> Phenylpyruvate. L-Phenylalanine + H2O + NAD+ <=> Phenylpyruvate + Ammonia + NADH + H+ (R00688, EC 1.4.1.20). Catalysed by phenylalanine dehydrogenase: CBW65_09705.
  L-Phenylalanine => L-Tyrosine. Tetrahydrobiopterin + L-Phenylalanine + Oxygen <=> Dihydrobiopterin + L-Tyrosine + H2O (R01795, EC 1.14.16.1). Catalysed by phenylalanine-4-hydroxylase: CBW65_11535.
  3-(4-Hydroxyphenyl)pyruvate <=> L-Tyrosine. L-Tyrosine + H2O + NAD+ <=> 3-(4-Hydroxyphenyl)pyruvate + Ammonia + NADH + H+ (R09830, EC 1.4.1.20). Catalysed by phenylalanine dehydrogenase: CBW65_09705.

Name of this pathway: Phenylalanine, tyrosine and tryptophan biosynthesis - Tumebacillus avium
KEGG pathway tum00400
Class: Metabolism > Amino acid metabolism

Modules complete in this genome:
  Shikimate pathway, phosphoenolpyruvate + erythrose-4P => chorismate (M00022)
  Tryptophan biosynthesis, chorismate => tryptophan (M00023)
